Organism: Salix purpurea
Source: PlantRegMap
Method: promoter motif matches that lie in conserved elements or pass the FunTFBS conservation filter

Targets with a functional binding site (FunTFBS) (14):
SapurV1A.0087s0250, SapurV1A.0118s0260, SapurV1A.0193s0040, SapurV1A.0202s0410, SapurV1A.0207s0260, SapurV1A.0423s0200, SapurV1A.0477s0240, SapurV1A.0597s0110, SapurV1A.0634s0160, SapurV1A.0907s0070, SapurV1A.0982s0020, SapurV1A.1293s0050, SapurV1A.1651s0050, SapurV1A.1829s0040

Targets with a motif in a conserved element (86):
SapurV1A.0001s0660, SapurV1A.0002s0660, SapurV1A.0003s0520, SapurV1A.0005s0440, SapurV1A.0010s0010, SapurV1A.0010s0080, SapurV1A.0010s0550, SapurV1A.0012s0740, SapurV1A.0019s0280, SapurV1A.0019s1120, SapurV1A.0021s0980, SapurV1A.0029s0720, SapurV1A.0037s0230, SapurV1A.0052s0210, SapurV1A.0060s0700, SapurV1A.0065s0360, SapurV1A.0075s0020, SapurV1A.0081s0590, SapurV1A.0081s0710, SapurV1A.0083s0360, SapurV1A.0095s0640, SapurV1A.0099s0210, SapurV1A.0121s0040, SapurV1A.0147s0130, SapurV1A.0147s0490,
SapurV1A.0150s0160, SapurV1A.0150s0330, SapurV1A.0209s0230, SapurV1A.0223s0320, SapurV1A.0223s0360, SapurV1A.0239s0020, SapurV1A.0242s0090, SapurV1A.0255s0090, SapurV1A.0258s0040, SapurV1A.0264s0360, SapurV1A.0270s0250, SapurV1A.0280s0080, SapurV1A.0333s0100, SapurV1A.0344s0150, SapurV1A.0344s0160, SapurV1A.0356s0010, SapurV1A.0364s0300, SapurV1A.0365s0220, SapurV1A.0374s0110, SapurV1A.0376s0140, SapurV1A.0397s0140, SapurV1A.0427s0030, SapurV1A.0431s0100, SapurV1A.0451s0040, SapurV1A.0459s0040,
SapurV1A.0476s0120, SapurV1A.0494s0090, SapurV1A.0534s0120, SapurV1A.0542s0220, SapurV1A.0544s0060, SapurV1A.0629s0090, SapurV1A.0695s0030, SapurV1A.0711s0090, SapurV1A.0735s0020, SapurV1A.0756s0010, SapurV1A.0772s0050, SapurV1A.0784s0160, SapurV1A.0817s0080, SapurV1A.0869s0010, SapurV1A.0882s0080, SapurV1A.0889s0040, SapurV1A.0914s0120, SapurV1A.0966s0010, SapurV1A.0985s0170, SapurV1A.1009s0060, SapurV1A.1011s0040, SapurV1A.1022s0120, SapurV1A.1052s0010, SapurV1A.1060s0100, SapurV1A.1206s0050,
SapurV1A.1226s0020, SapurV1A.1226s0030, SapurV1A.1389s0050, SapurV1A.1513s0030, SapurV1A.1545s0070, SapurV1A.1828s0030, SapurV1A.1875s0010, SapurV1A.2009s0030, SapurV1A.2508s0010, SapurV1A.3517s0020, SapurV1A.3517s0030

Regulon: SapurV1A.3982s0010 targets
